Organism: Brassica oleracea
Source: MapMan bin assignment (PLAZA 5.0)

Genes assigned to this bin (2):
- BolC2t11880H
- BolC9t53503H

MapMan bin: Secondary metabolism > terpenoids > mevalonate pathway > mevalonate kinase
Identifier: 9.1.1.4
Parent bin: Secondary metabolism > terpenoids > mevalonate pathway
